7,8-dihydroneopterin triphosphate biosynthesis in Hydrogenobacter hydrogenophilus

Class: Cofactor biosynthesis. Proteins placed by automatic annotation (unreviewed entries).

Sub-pathway: 7,8-dihydroneopterin triphosphate from GTP
Step 1 of 1: GTP cyclohydrolase I (EC 3.5.4.16). Genes: folE (SAMN06265353_0536, A0A285NS25)
  GTP + H2O = 7,8-dihydroneopterin 3'-triphosphate + formate + H(+) [RHEA:17473]
